# DNA replication - Candidatus Bodocaedibacter vickermanii
KEGG pathway pbal03030
Organism: Candidatus Bodocaedibacter vickermanii (Prokaryotes > Bacteria > Alphaproteobacteria > Bodocaedibacter)
Projected from a reference pathway through KEGG orthologs, so not all of it need apply to this organism.
Only part of this genome's gene assignments is listed here.
Class: Genetic Information Processing > Replication and repair

[Genes]
* ligA (CPBP_00908): DNA ligase (NAD+) [K01972; EC 6.5.1.2]
* dnaC (CPBP_00916): replicative DNA helicase [K02314; EC 5.6.2.3]
* dnaG (CPBP_00740): DNA primase [K02316; EC 2.7.7.101]
* polA (CPBP_00669): DNA polymerase I [K02335; EC 2.7.7.7]
* dnaE1 (CPBP_00529): DNA polymerase III subunit alpha [K02337; EC 2.7.7.7]
* dnaN (CPBP_00002): DNA polymerase III subunit beta [K02338; EC 2.7.7.7]
* dnaQ (CPBP_00776): DNA polymerase III subunit epsilon [K02342; EC 2.7.7.7]
* dnaX (CPBP_00556): DNA polymerase III subunit gamma/tau [K02343; EC 2.7.7.7]
* ssb (CPBP_00143): single-strand DNA-binding protein [K03111]
* rnhA (CPBP_00365): ribonuclease HI [K03469; EC 3.1.26.4]
* rnhB (CPBP_00288): ribonuclease HII [K03470; EC 3.1.26.4]
